L-methionine biosynthesis via de novo pathway in Mycolicibacterium brumae

Class: Amino-acid biosynthesis. Proteins placed by automatic annotation (unreviewed entries).

Sub-pathway: L-homocysteine from O-succinyl-L-homoserine
Step 1 of 1. Genes: metZ (CQY22_000105, A0A2G5PGJ2)
  O-succinyl-L-homoserine + hydrogen sulfide = L-homocysteine + succinate [RHEA:27826]

Sub-pathway: L-homoserine from L-aspartate
Step 1 of 3: aspartate kinase (EC 2.7.2.4). Genes: CQY22_011840 (A0A2G5P910)
  L-aspartate + ATP = 4-phospho-L-aspartate + ADP [RHEA:23776]
Step 2 of 3: aspartate-semialdehyde dehydrogenase (EC 1.2.1.11). Genes: asd (CQY22_011835, A0A2G5PA87)
  L-aspartate 4-semialdehyde + phosphate + NADP(+) = 4-phospho-L-aspartate + NADPH + H(+) [RHEA:24284]
Step 3 of 3: homoserine dehydrogenase (EC 1.1.1.3). Genes: CQY22_009455 (A0A2G5PAH0)
  L-homoserine + NAD(+) = L-aspartate 4-semialdehyde + NADH + H(+) [RHEA:15757]
  L-homoserine + NADP(+) = L-aspartate 4-semialdehyde + NADPH + H(+) [RHEA:15761]

Sub-pathway: L-methionine from L-homocysteine (MetE route)
Step 1 of 1: 5-methyltetrahydropteroyltriglutamate--homocysteine S-methyltransferase (EC 2.1.1.14). Genes: metE (CQY22_016060, A0A2G5P5N3)
  5-methyltetrahydropteroyltri-L-glutamate + L-homocysteine = tetrahydropteroyltri-L-glutamate + L-methionine [RHEA:21196]

Sub-pathway: L-methionine from L-homocysteine (MetH route)
Step 1 of 1: methionine synthase (EC 2.1.1.13). Genes: CQY22_015305 (A0A2G5P6C6)
  (6S)-5-methyl-5,6,7,8-tetrahydrofolate + L-homocysteine = (6S)-5,6,7,8-tetrahydrofolate + L-methionine [RHEA:11172]

Sub-pathway: O-acetyl-L-homoserine from L-homoserine
Step 1 of 1: homoserine O-acetyltransferase (EC 2.3.1.31). Genes: metXA (CQY22_009165, A0A2G5PBD0)
  L-homoserine + acetyl-CoA = O-acetyl-L-homoserine + CoA [RHEA:13701]
